Pathway: Biosynthesis of various plant secondary metabolites - Nibribacter ruber
KEGG pathway nib00999
Organism: Nibribacter ruber (Prokaryotes > Bacteria > Bacteroidota > Nibribacter)
Derived from the reference map by orthology, which does not show that the pathway is active here.
Class: Metabolism > Biosynthesis of other secondary metabolites

[Reactions]
L-Methionine => S-Adenosyl-L-methionine. Orthophosphate + Diphosphate + S-Adenosyl-L-methionine <=> ATP + L-Methionine + H2O (R00177, EC 2.5.1.6). Catalysed by S-adenosylmethionine synthetase: GU926_14950.
cis-beta-D-Glucosyl-2-hydroxycinnamate => cis-2-Hydroxycinnamate. cis-beta-D-Glucosyl-2-hydroxycinnamate + H2O <=> cis-2-Hydroxycinnamate + D-Glucose (R04998, EC 3.2.1.21). Catalysed by beta-glucosidase: bglX (GU926_08070).
